Lipids in Nocardioides exalbidus DSM 22017
Subsystem of EMBL GEMs Nocardioides exalbidus DSM 22017, a genome-scale metabolic model of Nocardioides exalbidus DSM 22017. It holds 5 reactions and 5 genes.
The model file names no subsystems; reactions are grouped by the subsystem or pathway that their identifiers have in BiGG, VMH, KEGG or MetaCyc, so a group may be only a fragment of its pathway.

1. Acetyl CoA C acyltransferase  decanoyl CoA (ACACT5r_1), EC 2.3.1.16
   Acetyl-CoA + Decanoyl CoA <-> 3-Oxododecanoyl-CoA + CoA  (cytosol)
   Genes: WP_090967422.1

2. Acetyl CoA C acyltransferase  dodecanoyl CoA (ACACT6r_1)
   Acetyl-CoA + Dodecanoyl CoA n C120CoA <-> 3-Oxotetradecanoyl-CoA + CoA  (cytosol)
   Genes: WP_090967422.1

3. Acyl CoA dehydrogenase  2 methylbutnoyl CoA (ACOAD20), EC 1.3.99.2
   O2 + 2 2-Methylbutanoyl-CoA -> 2 H2O + 2 Trans-2-Methylbut-2-enoyl-CoA  (cytosol)
   Genes: WP_090967777.1 or WP_090969491.1

4. Acyl CoA dehydrogenase  decanoyl CoA (ACOAD4_1), EC 1.1.1, 1.3.99.3
   NAD+ + Decanoyl CoA <-> Trans-Dec-2-enoyl-CoA + H+ + NADH  (cytosol)
   Genes: WP_090969309.1 or WP_090969513.1

5. Acyl CoA dehydrogenase  dodecanoyl CoA (ACOAD5_1)
   NAD+ + Dodecanoyl CoA n C120CoA <-> H+ + NADH + Trans Dodec 2 enoyl CoA  (cytosol)
   Genes: WP_090969309.1 or WP_090969513.1

Genes: WP_090967422.1, WP_090967777.1, WP_090969491.1, WP_090969309.1, WP_090969513.1